Nitrate reduction (denitrification) in Capnocytophaga granulosa

Class: Nitrogen metabolism. Proteins placed by automatic annotation (unreviewed entries).

Sub-pathway: dinitrogen from nitrate
Step 2 of 4: nitrite reductase (NO-forming) (EC 1.7.2.1). Genes: SAMN05444420_101456 (A0A1H2RFV2)
  nitric oxide + Fe(III)-[cytochrome c] + H2O = Fe(II)-[cytochrome c] + nitrite + 2 H(+) [RHEA:15233]
